MapMan bin: RNA processing > RNA 3'-end processing > snRNA maturation > DSP snRNA processing complex > component DSP2
Species: Calamus simplicifolius
Database: MapMan bin assignment (PLAZA 5.0)
Identifier: 16.3.2.1.2
Parent bin: RNA processing > RNA 3'-end processing > snRNA maturation > DSP snRNA processing complex

Genes assigned to this bin (1):
- CALSI_Maker00009427
